Histidine metabolism in Clostridium akagii DSM 12554
Subsystem of EMBL GEMs Clostridium akagii DSM 12554, a genome-scale metabolic model of Clostridium akagii DSM 12554. It holds 13 reactions and 14 genes.
The model file names no subsystems; reactions are grouped by the subsystem or pathway that their identifiers have in BiGG, VMH, KEGG or MetaCyc, so a group may be only a fragment of its pathway.

1. Phosphoribosylpyrophosphate synthetase (PRPPS), EC 2.7.6.1
   ATP + Alpha-D-Ribose 5-phosphate <-> AMP + H+ + 5-Phospho-alpha-D-ribose 1-diphosphate  (cytosol)
   Genes: WP_026881767.1

2. ATP phosphoribosyltransferase (ATPPRT), EC 2.4.2.17
   ATP + 5-Phospho-alpha-D-ribose 1-diphosphate -> Diphosphate + 1-(5-Phosphoribosyl)-ATP  (cytosol)
   Genes: WP_026882675.1

3. Phosphoribosyl-ATP pyrophosphatase (PRATPP), EC 3.6.1.31
   H2O + 1-(5-Phosphoribosyl)-ATP -> H+ + Diphosphate + 1-(5-Phosphoribosyl)-AMP  (cytosol)
   Genes: WP_026882683.1

4. Phosphoribosyl-AMP cyclohydrolase (PRAMPC), EC 3.5.4.19
   H2O + 1-(5-Phosphoribosyl)-AMP -> 1-(5-Phosphoribosyl)-5-[(5-phosphoribosylamino)methylideneamino]imidazole-4-carboxamide  (cytosol)
   Genes: WP_026882682.1

5. 1-(5-phosphoribosyl)-5-[(5-phosphoribosylamino)methylideneamino)imidazole-4-carboxamide isomerase (PRMICI), EC 5.3.1.16
   1-(5-Phosphoribosyl)-5-[(5-phosphoribosylamino)methylideneamino]imidazole-4-carboxamide <-> 5-[(5-phospho-1-deoxyribulos-1-ylamino)methylideneamino]-1-(5-phosphoribosyl)imidazole-4-carboxamide  (cytosol)
   Genes: WP_026882679.1

6. Imidazole-glycerol-3-phosphate synthase (IG3PS), EC 4.1.3.-
   L-Glutamine + 5-[(5-phospho-1-deoxyribulos-1-ylamino)methylideneamino]-1-(5-phosphoribosyl)imidazole-4-carboxamide -> 5-Amino-1-(5-Phospho-D-ribosyl)imidazole-4-carboxamide + D-erythro-1-(Imidazol-4-yl)glycerol 3-phosphate + L-Glutamate + H+  (cytosol)
   Genes: WP_026882678.1 and WP_026882681.1

7. Imidazoleglycerol-phosphate dehydratase (IGPDH), EC 4.2.1.19
   D-erythro-1-(Imidazol-4-yl)glycerol 3-phosphate -> H2O + 3-(Imidazol-4-yl)-2-oxopropyl phosphate  (cytosol)
   Genes: WP_026882677.1

8. Histidinol-phosphate transaminase (HSTPT), EC 2.6.1.9
   L-Glutamate + 3-(Imidazol-4-yl)-2-oxopropyl phosphate -> 2-Oxoglutarate + L-Histidinol phosphate  (cytosol)
   Genes: WP_026882680.1

9. Histidinol-phosphatase (HISTP), EC 3.1.3.15
   H2O + L-Histidinol phosphate -> L-Histidinol + Phosphate  (cytosol)
   Genes: WP_084156433.1

10. Histidinol dehydrogenase (HISTD), EC 1.1.1.23
   H2O + L-Histidinol + 2 NAD+ -> 3 H+ + L-Histidine + 2 NADH  (cytosol)
   Genes: WP_026882676.1

11. Histidase r (HISDr), EC 4.3.1.3
   L-Histidine -> Ammonium + Urocanate  (cytosol)
   Genes: WP_026884048.1

12. Urocanase (URCN), EC 4.2.1.49
   H2O + Urocanate -> 4-Imidazolone-5-propanoate  (cytosol)
   Genes: WP_026884050.1

13. Imidazolonepropionase (IZPN), EC 3.5.2.7
   H2O + 4-Imidazolone-5-propanoate -> H+ + N-Formimidoyl-L-glutamate  (cytosol)
   Genes: WP_026884049.1

Genes: WP_026882675.1, WP_026884048.1, WP_026882676.1, WP_084156433.1, WP_026882680.1, WP_026882678.1, WP_026882681.1, WP_026882677.1, WP_026884049.1, WP_026882682.1, WP_026882683.1, WP_026882679.1, WP_026881767.1, WP_026884050.1